Guanine degradation in Myripristis murdjan

Class: Purine metabolism. Proteins placed by automatic annotation (unreviewed entries).

Sub-pathway: xanthine from guanine
Step 1 of 1: guanine deaminase (EC 3.5.4.3). Genes: gda (A0A667X2M1)
  guanine + H2O + H(+) = xanthine + NH4(+) [RHEA:14665]

Not placed at a step:
Other members. Genes: gda (A0A667XHX3)
